# Pbr034885.1 targets

Organism: Pyrus bretschneideri
Source: PlantRegMap
Method: promoter scan with the factor's binding motif, no further support

Genes with the motif in their promoter (250):
Pbr008674.1, Pbr027289.1, Pbr021687.1, Pbr012598.1, Pbr032614.1, Pbr025932.1, Pbr008256.1, Pbr033443.1, Pbr014876.1, Pbr040722.1, Pbr023353.1, Pbr017579.1, Pbr037313.1, Pbr014820.1, Pbr004235.1, Pbr022886.1, Pbr036555.1, Pbr027731.1, Pbr013888.2, Pbr006385.1, Pbr002423.1, Pbr033446.1, Pbr042908.1, Pbr025911.1, Pbr026281.1,
Pbr019312.1, Pbr016656.1, Pbr037318.1, Pbr036339.1, Pbr001384.1, Pbr035768.1, Pbr029984.1, Pbr020280.1, Pbr021081.1, Pbr005561.1, Pbr014620.1, Pbr039399.1, Pbr016235.1, Pbr034106.1, Pbr014906.1, Pbr022627.1, Pbr036225.1, Pbr004990.1, Pbr033059.1, Pbr014410.1, Pbr011500.1, Pbr017573.1, Pbr017682.1, Pbr003174.1, Pbr009084.1,
Pbr026787.1, Pbr040334.1, Pbr012107.1, Pbr034369.1, Pbr000079.1, Pbr019687.1, Pbr037988.1, Pbr020310.1, Pbr041512.1, Pbr014635.1, Pbr037894.1, Pbr011195.1, Pbr024479.1, Pbr015092.1, Pbr015499.1, Pbr042701.1, Pbr030198.1, Pbr009672.1, Pbr002190.1, Pbr023348.1, Pbr039622.1, Pbr013719.1, Pbr035861.2, Pbr035084.1, Pbr014297.1,
Pbr015244.1, Pbr003638.1, Pbr003575.1, Pbr017791.1, Pbr038844.1, Pbr030863.1, Pbr042650.1, Pbr020364.1, Pbr042798.1, Pbr041883.1, Pbr000078.1, Pbr020535.1, Pbr017291.1, Pbr042126.1, Pbr026705.1, Pbr035307.1, Pbr024536.1, Pbr004343.1, Pbr034007.1, Pbr025178.1, Pbr039766.1, Pbr039022.1, Pbr007293.1, Pbr018437.1, Pbr037772.1,
Pbr024444.1, Pbr011363.1, Pbr018151.1, Pbr041748.1, Pbr040757.1, Pbr024540.1, Pbr020293.1, Pbr002244.1, Pbr003345.1, Pbr000292.1, Pbr023066.1, Pbr027269.1, Pbr008951.1, Pbr009728.3, Pbr007147.1, Pbr009425.1, Pbr023740.1, Pbr015973.1, Pbr029381.1, Pbr027206.1, Pbr000265.1, Pbr033046.1, Pbr014969.1, Pbr018598.1, Pbr031267.1,
Pbr003196.1, Pbr003130.1, Pbr028610.1, Pbr006855.1, Pbr003673.1, Pbr042855.1, Pbr001819.1, Pbr009646.1, Pbr017953.1, Pbr037238.1, Pbr028358.1, Pbr029382.1, Pbr039776.1, Pbr019955.1, Pbr028663.1, Pbr016242.1, Pbr029165.1, Pbr033460.1, Pbr008293.1, Pbr014345.1, Pbr000831.1, Pbr037904.1, Pbr028849.1, Pbr035197.1, Pbr029327.1,
Pbr042848.1, Pbr026864.1, Pbr042857.1, Pbr021400.1, Pbr034733.1, Pbr004790.1, Pbr035017.1, Pbr028494.1, Pbr008288.1, Pbr032845.1, Pbr032763.1, Pbr013547.2, Pbr038148.1, Pbr002651.1, Pbr015175.2, Pbr023745.1, Pbr012467.1, Pbr008710.1, Pbr004137.1, Pbr031771.1, Pbr031518.2, Pbr026455.1, Pbr026583.1, Pbr002152.1, Pbr037438.1,
Pbr003142.1, Pbr040687.1, Pbr003073.1, Pbr034213.1, Pbr040749.1, Pbr042333.1, Pbr039138.1, Pbr029545.1, Pbr041275.2, Pbr011086.1, Pbr029962.1, Pbr029399.1, Pbr003347.1, Pbr023153.1, Pbr000574.1, Pbr042856.1, Pbr002134.1, Pbr000350.2, Pbr036230.1, Pbr024946.1, Pbr015813.1, Pbr032568.1, Pbr014016.1, Pbr011428.1, Pbr040504.1,
Pbr001409.1, Pbr014855.1, Pbr010591.1, Pbr022736.1, Pbr037058.1, Pbr026584.1, Pbr030887.1, Pbr013844.1, Pbr028697.1, Pbr016835.1, Pbr029183.1, Pbr026935.2, Pbr021134.2, Pbr034840.1, Pbr031248.1, Pbr011854.1, Pbr015716.1, Pbr004161.1, Pbr037264.1, Pbr000792.1, Pbr039674.1, Pbr008662.1, Pbr034274.1, Pbr039935.1, Pbr016483.1,
Pbr016611.1, Pbr040175.1, Pbr039696.1, Pbr042790.1, Pbr009060.1, Pbr013076.1, Pbr009747.1, Pbr012315.1, Pbr015650.1, Pbr000505.2, Pbr029542.1, Pbr006327.1, Pbr032289.1, Pbr003809.1, Pbr008628.1, Pbr040323.3, Pbr018188.1, Pbr023159.1, Pbr000547.1, Pbr023111.1, Pbr014145.1, Pbr033237.1, Pbr002484.1, Pbr001930.1, Pbr007700.2
